Organism: Eucalyptus grandis
Source: MapMan bin assignment (PLAZA 5.0)

Genes assigned to this bin (2):
- LOC104426286 (ubiquitin-conjugating enzyme E2-23 kDa)
- LOC104426283 (ubiquitin-conjugating enzyme E2-23 kDa)

MapMan bin: Protein homeostasis > ubiquitin-proteasome system > N-degron pathways > Pro/N-degron pathway > GID ubiquitination complex > ubiquitin-conjugating component GID3
Identifier: 19.2.1.3.1.3
Parent bin: Protein homeostasis > ubiquitin-proteasome system > N-degron pathways > Pro/N-degron pathway > GID ubiquitination complex
